L-tryptophan degradation via kynurenine pathway in Peltaster fructicola

Class: Amino-acid degradation. Proteins placed by automatic annotation (unreviewed entries).

Sub-pathway: L-kynurenine from L-tryptophan
Step 2 of 2: arylformamidase (EC 3.5.1.9). Genes: AMS68_002869 (A0A6H0XRG0), AMS68_007865 (A0A6H0Y667)
  N-formyl-L-kynurenine + H2O = L-kynurenine + formate + H(+) [RHEA:13009]
